EMBL GEMs Amorphus coralli DSM 19760: Pyruvate metabolism
Organism: Amorphus coralli DSM 19760
8 reactions and 11 genes.
The model file names no subsystems; reactions are grouped by the subsystem or pathway that their identifiers have in BiGG, VMH, KEGG or MetaCyc, so a group may be only a fragment of its pathway.

1. Acetate kinase (ACKr), EC 2.7.2.15
   Acetate + ATP <-> Acetyl phosphate + ADP  (cytosol)
   Genes: WP_018700886.1

2. Phosphotransacetylase (PTAr), EC 2.3.1.8
   Acetyl-CoA + Phosphate <-> Acetyl phosphate + CoA  (cytosol)
   Genes: WP_018697777.1

3. Acetyl-CoA synthetase (ACS), EC 6.2.1.1
   Acetate + ATP + CoA -> Acetyl-CoA + AMP + Diphosphate  (cytosol)
   Genes: WP_018699648.1 or WP_018700105.1 or (WP_018699417.1 and WP_018700583.1)

4. Aldose reductase (acetol) (ALR3)
   Acetol + H+ + NADPH -> (S)-Propane-1,2-diol + NADP+  (cytosol)

5. Lactate racemase (LacR), EC 5.1.2.1
   L-Lactate <-> D-Lactate  (cytosol)

6. D-Lactaldehyde NAD+ oxidoreductase (glutathione-formylating) (LALDO)
   Reduced glutathione + D-Lactaldehyde + NAD+ <-> H+ + (R)-S-Lactoylglutathione + NADH  (cytosol)
   Genes: WP_018700677.1

7. Alcohol dehydrogenase  reverse rxn  acetaldehyde   ethanol (ALCD2ir), EC 1.1.1.71
   Acetaldehyde + H+ + NADH -> Ethanol + NAD+  (cytosol)
   Genes: WP_018698016.1 or WP_018698546.1 or WP_018700215.1 or WP_018700893.1

8. Alcohol dehydrogenase (ethanol) (ALCD2x), EC 1.1.1.71
   Ethanol + NAD+ <-> Acetaldehyde + H+ + NADH  (cytosol)
   Genes: WP_018698016.1 or WP_018698546.1 or WP_018700215.1 or WP_018700677.1 or WP_018700893.1

Genes: WP_018700886.1, WP_018699648.1, WP_018700105.1, WP_018699417.1, WP_018700583.1, WP_018698016.1, WP_018698546.1, WP_018700215.1, WP_018700893.1, WP_018700677.1, WP_018697777.1